Organism: Rasamsonia emersonii CBS 393.64. Proteins placed by automatic annotation (unreviewed entries).

Sub-pathway: D-ribose 5-phosphate from beta-D-ribopyranose
Step 2 of 2: ribokinase (EC 2.7.1.15). Genes: T310_5442 (A0A0F4YRR6), T310_3266 (A0A0F4YYM7)
  D-ribose + ATP = D-ribose 5-phosphate + ADP + H(+) [RHEA:13697]

Pathway: D-ribose degradation (carbohydrate metabolism) in Rasamsonia emersonii CBS 393.64.
